Path2Models BMID000000141242: Butanoate metabolism
Organism: Helicobacter acinonychis (strain Sheeba)
5 reactions and 10 genes.
The model assigns no subsystems; reactions are grouped by the KEGG pathway of their KEGG reaction, so a group may be only a fragment of its pathway. Arrows are two-way because the pipeline did not curate directions.

1. succinyl-CoA:acetoacetate CoA-transferase, EC 2.8.3.5
   acetoacetate + succinyl-CoA(5-) <=> acetoacetyl-CoA(4-) + succinate(2-)  (intracellular)
   Genes: HAC_RS04095 [Hac_0956] or HAC_RS04100 [Hac_0957]

2. Acetyl-CoA:acetyl-CoA C-acetyltransferase, EC 2.3.1.16, 2.3.1.9
   CoA + acetoacetyl-CoA(4-) <=> 2 acetyl-CoA(4-)  (intracellular)
   Genes: HAC_RS04105 [Hac_0958]

3. pyruvate:ferredoxin 2-oxidoreductase (CoA-acetylating), EC 1.2.7.-, 1.2.7.1
   H(+) + CO(2) + reduced ferredoxin + acetyl-CoA(4-) <=> CoA + oxidized ferredoxin + pyruvate  (intracellular)
   Genes: HAC_RS01960 [Hac_0430] or HAC_RS01965 [Hac_0431] or HAC_RS01970 [Hac_0432] or HAC_RS01975 [Hac_0433]

4. Acetyl-CoA:formate C-acetyltransferase, EC 1.97.1.4, 2.3.1.54
   CoA + pyruvate <=> acetyl-CoA(4-) + formate  (intracellular)
   Genes: HAC_RS01960 [Hac_0430] or HAC_RS01965 [Hac_0431] or HAC_RS01970 [Hac_0432] or HAC_RS01975 [Hac_0433]

5. Succinate:ubiquinone oxidoreductase, EC 1.3.5.1
   succinate(2-) + Ubiquinone <=> Ubiquinol + fumarate(2-)  (intracellular)
   Genes: HAC_RS01700 [Hac_0376] or HAC_RS01705 [Hac_0377] or HAC_RS01710 [Hac_0378]